Organism: Tripterygium wilfordii
Source: MapMan bin assignment (PLAZA 5.0)

A-class protein (3):
TWI53G1712, TWI74G1381, TWI77G0667

B-G-class protein (10):
TWI09G0996, TWI12G0130, TWI12G0623, TWI18G0217, TWI31G0171, TWI53G1378, TWI53G2130, TWI73G0792, TWI74G0673, TWI79G0052

H-class protein (2):
TWI38G0013, TWI39G0015

MapMan bin: Vesicle trafficking > post-Golgi trafficking > vesicle tethering > RAB-GTPase membrane association > RAB-GDI displacement factor (GDF) activities
Identifier: 22.3.4.4.3
Parent bin: Vesicle trafficking > post-Golgi trafficking > vesicle tethering > RAB-GTPase membrane association
Child terms with annotated genes: Vesicle trafficking > post-Golgi trafficking > vesicle tethering > RAB-GTPase membrane association > RAB-GDI displacement factor (GDF) activities > A-class Rab-GDF protein (3); Vesicle trafficking > post-Golgi trafficking > vesicle tethering > RAB-GTPase membrane association > RAB-GDI displacement factor (GDF) activities > B-G-class Rab-GDF protein (10); Vesicle trafficking > post-Golgi trafficking > vesicle tethering > RAB-GTPase membrane association > RAB-GDI displacement factor (GDF) activities > H-class Rab-GDF protein (2)
